Organism: Tessaracoccus rhinocerotis. Proteins placed by automatic annotation (unreviewed entries).

Sub-pathway: D-xylulose 5-phosphate from L-arabinose (bacterial route)
Step 1 of 3: L-arabinose isomerase (EC 5.3.1.4). Genes: araA (FOJ82_02200, A0A553K4T7)
  beta-L-arabinopyranose = L-ribulose [RHEA:14821]

Pathway: L-arabinose degradation via L-ribulose (carbohydrate degradation) in Tessaracoccus rhinocerotis.
